# Solute transport > carrier-mediated transport > DMT superfamily

Organism: Sequoiadendron giganteum
Source: MapMan bin assignment (PLAZA 5.0)

Solute transport > carrier-mediated transport > DMT superfamily > NST-TPT group (29):
SEGI_29098, SEGI_29496, SEGI_07711, SEGI_36229, SEGI_11233, SEGI_25531, SEGI_31276, SEGI_16431, SEGI_04336, SEGI_03577, SEGI_00400, SEGI_20325, SEGI_40314, SEGI_36872, SEGI_39364, SEGI_13973, SEGI_18304, SEGI_34860, SEGI_09802, SEGI_03777, SEGI_12006, SEGI_17772, SEGI_20595, SEGI_15458, SEGI_11600,
SEGI_03116, SEGI_14751, SEGI_12356, SEGI_12475

Solute transport > carrier-mediated transport > DMT superfamily > nucleobase cation transporter (UPS) (1):
SEGI_36053

Solute transport > carrier-mediated transport > DMT superfamily > glutathione transporter (CLT) (2):
SEGI_24624, SEGI_31873

Solute transport > carrier-mediated transport > DMT superfamily > solute transporter (NIPA) (8):
SEGI_40793, SEGI_21160, SEGI_07242, SEGI_22591, SEGI_28558, SEGI_10750, SEGI_34785, SEGI_15397

Solute transport > carrier-mediated transport > DMT superfamily > solute transporter (UmamiT) (55):
SEGI_02002 SEGI_02167 SEGI_04272 SEGI_04668 SEGI_05222 SEGI_05345 SEGI_05443 SEGI_06638 SEGI_07063 SEGI_07511 SEGI_07749 SEGI_08028 SEGI_10549 SEGI_11389 SEGI_11411 SEGI_12025 SEGI_13268 SEGI_14812 SEGI_15984 SEGI_16630 SEGI_16808 SEGI_16851 SEGI_16899 SEGI_17339 SEGI_17515
SEGI_19088 SEGI_21459 SEGI_22678 SEGI_22796 SEGI_22978 SEGI_24047 SEGI_25268 SEGI_26567 SEGI_27608 SEGI_27723 SEGI_29531 SEGI_29558 SEGI_30306 SEGI_30568 SEGI_30869 SEGI_31094 SEGI_32472 SEGI_33349 SEGI_34182 SEGI_35177 SEGI_35735 SEGI_36830 SEGI_37323 SEGI_37616 SEGI_37665
SEGI_37960 SEGI_38573 SEGI_38576 SEGI_39376 SEGI_41576

Solute transport > carrier-mediated transport > DMT superfamily > organic cation transporter (PUP) (23):
SEGI_00477, SEGI_02220, SEGI_02449, SEGI_05838, SEGI_06156, SEGI_06184, SEGI_06719, SEGI_06801, SEGI_07662, SEGI_07780, SEGI_08120, SEGI_09063, SEGI_09927, SEGI_17167, SEGI_19805, SEGI_20249, SEGI_23389, SEGI_26813, SEGI_28575, SEGI_30690, SEGI_31791, SEGI_35186, SEGI_38101

Solute transport > carrier-mediated transport > DMT superfamily > solute transporter (TPPT) (5):
SEGI_18346, SEGI_31222, SEGI_16519, SEGI_24745, SEGI_09412

Identifier: 24.2.1
Parent bin: Solute transport > carrier-mediated transport
Child terms with annotated genes: Solute transport > carrier-mediated transport > DMT superfamily > NST-TPT group (29); Solute transport > carrier-mediated transport > DMT superfamily > nucleobase cation transporter (UPS) (1); Solute transport > carrier-mediated transport > DMT superfamily > glutathione transporter (CLT) (2); Solute transport > carrier-mediated transport > DMT superfamily > solute transporter (NIPA) (8); Solute transport > carrier-mediated transport > DMT superfamily > solute transporter (UmamiT) (55); Solute transport > carrier-mediated transport > DMT superfamily > organic cation transporter (PUP) (23); Solute transport > carrier-mediated transport > DMT superfamily > solute transporter (TPPT) (5)
